Protein homeostasis > ubiquitin-proteasome system > ubiquitin-fold protein conjugation > Cullin-based ubiquitylation complexes > CUL3-BTB E3 ubiquitin ligase complexes > BTB/POZ substrate adaptor activities > substrate adaptor (AHT)
Petunia axillaris, MapMan bin assignment (PLAZA 5.0)

Identifier: 19.2.2.8.2.2.7
Parent bin: Protein homeostasis > ubiquitin-proteasome system > ubiquitin-fold protein conjugation > Cullin-based ubiquitylation complexes > CUL3-BTB E3 ubiquitin ligase complexes > BTB/POZ substrate adaptor activities

Genes assigned to this bin (5):
Peaxi162Scf01149g00015, Peaxi162Scf00565g00310, Peaxi162Scf00161g00169, Peaxi162Scf00284g00021, Peaxi162Scf00232g00035
